Pyruvate fermentation to lactate in Veillonella denticariosi JCM 15641

Class: Fermentation. Proteins placed by automatic annotation (unreviewed entries).

Other members. Genes: VEHSUH05_05190 (A0A2S7Z8H9)
